D-glycero-D-manno-heptose 7-phosphate biosynthesis in Candidatus Kryptobacter tengchongensis

Class: Carbohydrate biosynthesis. Proteins placed by automatic annotation (unreviewed entries).

Sub-pathway: D-glycero-alpha-D-manno-heptose 7-phosphate and D-glycero-beta-D-manno-heptose 7-phosphate from sedoheptulose 7-phosphate
Step 1 of 1: D-sedoheptulose-7-phosphate isomerase (EC 5.3.1.28). Genes: gmhA (JGI24_01414, A0A656D607)
  2 D-sedoheptulose 7-phosphate = D-glycero-alpha-D-manno-heptose 7-phosphate + D-glycero-beta-D-manno-heptose 7-phosphate [RHEA:27489]
